Organism: Eragrostis curvula
Source: MapMan bin assignment (PLAZA 5.0)

Genes assigned to this bin (1):
- EJB05_09469

MapMan bin: Vesicle trafficking > post-Golgi trafficking > vesicle tethering > HOPS/CORVET tethering complexes > component VPS18
Identifier: 22.3.4.9.3
Parent bin: Vesicle trafficking > post-Golgi trafficking > vesicle tethering > HOPS/CORVET tethering complexes
